Organism: Calamus simplicifolius
Source: MapMan bin assignment (PLAZA 5.0)

Genes assigned to this bin (3):
- CALSI_Maker00016358
- CALSI_Maker00026219
- CALSI_Maker00021619

MapMan bin: Carbohydrate metabolism > nucleotide sugar biosynthesis > UDP-D-xylose biosynthesis > UDP-D-apiose / UPD-D-xylose synthetase
Identifier: 3.13.5.2
Parent bin: Carbohydrate metabolism > nucleotide sugar biosynthesis > UDP-D-xylose biosynthesis
